Protein modification > targeting peptide maturation > plastid
Oryza brachyantha, MapMan bin assignment (PLAZA 5.0)

Identifier: 18.11.3
Parent bin: Protein modification > targeting peptide maturation
Child terms with annotated genes: Protein modification > targeting peptide maturation > plastid > plastidial protease (EGY) (2); Protein modification > targeting peptide maturation > plastid > plastidial inner envelope protease (AraSP) (1); Protein modification > targeting peptide maturation > plastid > carboxy-terminal processing peptidase (CtpA) (3); Protein modification > targeting peptide maturation > plastid > plastidic signal peptidase (PLSP/TPP) (4); Protein modification > targeting peptide maturation > plastid > stromal processing peptidase (SPP) (1)

Protein modification > targeting peptide maturation > plastid > plastidial protease (EGY) (2):
- OB03G43860
- LOC102711191 (probable zinc metalloprotease EGY2, chloroplastic)

Protein modification > targeting peptide maturation > plastid > plastidial inner envelope protease (AraSP) (1):
OB03G32860

Protein modification > targeting peptide maturation > plastid > carboxy-terminal processing peptidase (CtpA) (3):
OB01G34800, OB02G43850, OB06G21150

Protein modification > targeting peptide maturation > plastid > plastidic signal peptidase (PLSP/TPP) (4):
- LOC102709025 (thylakoidal processing peptidase 1, chloroplastic-like)
- LOC102720984 (probable thylakoidal processing peptidase 2, chloroplastic)
- OB02G20250
- OB03G42280

Protein modification > targeting peptide maturation > plastid > stromal processing peptidase (SPP) (1):
- LOC102702859 (stromal processing peptidase, chloroplastic)
